Pathway: Polyketide sugar unit biosynthesis - Mangrovimonas cancribranchiae
KEGG pathway mcaa00523
Organism: Mangrovimonas cancribranchiae (Prokaryotes > Bacteria > Bacteroidota > Mangrovimonas)
Projected from a reference pathway through KEGG orthologs, so not all of it need apply to this organism.
Only part of this genome's gene assignments is listed here.
Class: Metabolism > Metabolism of terpenoids and polyketides

[dTDP-L-Rha biosynthesis, Glc-1P => dTDP-L-Rha (module M00793, complete in this genome)]
(1) D-Glucose 1-phosphate => dTDP-glucose. Reaction R02328.
(2) dTDP-glucose => dTDP-4-oxo-6-deoxy-D-glucose. Reaction R06513.
(3) dTDP-4-oxo-6-deoxy-D-glucose <=> dTDP-4-dehydro-beta-L-rhamnose (R06514, EC 5.1.3.13). Catalysed by dTDP-4-dehydrorhamnose 3,5-epimerase: rfbC (R3L15_13345).
(4) dTDP-4-dehydro-beta-L-rhamnose => dTDP-L-rhamnose. dTDP-L-rhamnose + NADP+ <=> dTDP-4-dehydro-beta-L-rhamnose + NADPH + H+ (R02777, EC 1.1.1.133). Catalysed by dTDP-4-dehydrorhamnose reductase: rfbD (R3L15_13340).

[Modules complete in this genome]
dTDP-L-Rha biosynthesis, Glc-1P => dTDP-L-Rha (M00793)
